# O-Antigen nucleotide sugar biosynthesis - Bacteroides difficilis
KEGG pathway bds00541
Organism: Bacteroides difficilis (Prokaryotes > Bacteria > Bacteroidota > Bacteroides)
Projected from a reference pathway through KEGG orthologs, so not all of it need apply to this organism.
Only part of this genome's gene assignments is listed here.
Class: Metabolism > Glycan biosynthesis and metabolism

CMP-KDO biosynthesis, ribulose-5P => CMP-KDO (module M00063, complete in this genome)
Step 1: D-Ribulose 5-phosphate <=> D-Arabinose 5-phosphate. Reaction R01530.
Step 2: D-Arabinose 5-phosphate => 3-Deoxy-D-manno-octulosonate 8-phosphate. 3-Deoxy-D-manno-octulosonate 8-phosphate + Orthophosphate <=> Phosphoenolpyruvate + D-Arabinose 5-phosphate + H2O (R03254, EC 2.5.1.55). Catalysed by 2-dehydro-3-deoxyphosphooctonate aldolase (KDO 8-P synthase): kdsA (ACNOGP_09115).
Step 3: 3-Deoxy-D-manno-octulosonate 8-phosphate => 3-Deoxy-D-manno-octulosonate. Reaction R03350.
Step 4: 3-Deoxy-D-manno-octulosonate => CMP-3-deoxy-D-manno-octulosonate. CTP + 3-Deoxy-D-manno-octulosonate <=> Diphosphate + CMP-3-deoxy-D-manno-octulosonate (R03351, EC 2.7.7.38). Catalysed by 3-deoxy-manno-octulosonate cytidylyltransferase (CMP-KDO synthetase): kdsB (ACNOGP_14400).

dTDP-L-Rha biosynthesis, Glc-1P => dTDP-L-Rha (module M00793, complete in this genome)
Step 1: D-Glucose 1-phosphate => dTDP-glucose. Reaction R02328.
Step 2: dTDP-glucose => dTDP-4-oxo-6-deoxy-D-glucose. dTDP-glucose <=> dTDP-4-oxo-6-deoxy-D-glucose + H2O (R06513, EC 4.2.1.46). Catalysed by dTDP-glucose 4,6-dehydratase: rfbB (ACNOGP_21220).
Step 3: dTDP-4-oxo-6-deoxy-D-glucose => dTDP-4-dehydro-beta-L-rhamnose. Reaction R06514.
Step 4: dTDP-4-dehydro-beta-L-rhamnose => dTDP-L-rhamnose. dTDP-L-rhamnose + NADP+ <=> dTDP-4-dehydro-beta-L-rhamnose + NADPH + H+ (R02777, EC 1.1.1.133). Catalysed by dTDP-4-dehydrorhamnose reductase: rfbD (ACNOGP_20175).

CDP-Abe biosynthesis, Glc-1P => CDP-Abe (module M01030, partly present)
Step 1: D-Glucose 1-phosphate <=> CDP-glucose. CTP + D-Glucose 1-phosphate <=> Diphosphate + CDP-glucose (R00956, EC 2.7.7.33). Catalysed by glucose-1-phosphate cytidylyltransferase: rfbF (ACNOGP_03170).
Step 2: CDP-glucose => CDP-4-dehydro-6-deoxy-D-glucose. CDP-glucose <=> CDP-4-dehydro-6-deoxy-D-glucose + H2O (R02426, EC 4.2.1.45). Catalysed by CDP-glucose 4,6-dehydratase: rfbG (ACNOGP_03165).
Step 3: CDP-4-dehydro-6-deoxy-D-glucose => CDP-4-dehydro-3,6-dideoxy-D-glucose. Reaction R03391 or R03392.
Step 4: CDP-4-dehydro-3,6-dideoxy-D-glucose => CDP-abequose. Reaction R08711.

Further reactions
  GDP-mannose => GDP-4-dehydro-6-deoxy-D-mannose. GDP-mannose <=> GDP-4-dehydro-6-deoxy-D-mannose + H2O (R00888, EC 4.2.1.47). Catalysed by GDPmannose 4,6-dehydratase: gmd (ACNOGP_16890).
  UDP-N-acetyl-alpha-D-glucosamine <=> UDP-N-acetyl-D-mannosamine (R00420, EC 5.1.3.14). Catalysed by UDP-N-acetylglucosamine 2-epimerase (non-hydrolysing): wecB (ACNOGP_16775).

Modules complete in this genome
  CMP-KDO biosynthesis, ribulose-5P => CMP-KDO (M00063)
  dTDP-L-Rha biosynthesis, Glc-1P => dTDP-L-Rha (M00793)
